# Terpenoid backbone biosynthesis - Trichophyton verrucosum
KEGG pathway tve00900
Organism: Trichophyton verrucosum (Eukaryotes > Fungi > Ascomycetes > Eurotiomycetes)
The steps and any description are KEGG's general ones. This genome's genes are matched to them by orthology.
Class: Metabolism > Metabolism of terpenoids and polyketides

Terpenoids, also known as isoprenoids, are a large class of natural products consisting of isoprene (C5) units. There are two biosynthetic pathways, the mevalonate pathway and the non-mevalonate pathway or the MEP/DOXP pathway, for the terpenoid building blocks: isopentenyl diphosphate (IPP) and dimethylallyl diphosphate (DMAPP). The action of prenyltransferases then generates higher-order building blocks: geranyl diphosphate (GPP), farsenyl diphosphate (FPP), and geranylgeranyl diphosphate (GGPP), which are the precursors of monoterpenoids (C10), sesquiterpenoids (C15), and diterpenoids (C20), respectively. Condensation of these building blocks gives rise to the precursors of sterols (C30) and carotenoids (C40). The MEP/DOXP pathway is absent in higher animals and fungi, but in green plants the MEP/DOXP and mevalonate pathways co-exist in separate cellular compartments. The MEP/DOXP pathway, operating in the plastids, is responsible for the formation of essential oil monoterpenes and linalyl acetate, some sesquiterpenes, diterpenes, and carotenoids and phytol. The mevalonate pathway, operating in the cytosol, gives rise to triterpenes, sterols, and most sesquiterpenes.

C5 isoprenoid biosynthesis, mevalonate pathway (module M00095, complete in this genome):
1. Acetyl-CoA <=> Acetoacetyl-CoA. 2 Acetyl-CoA <=> CoA + Acetoacetyl-CoA (R00238, EC 2.3.1.9). Catalysed by acetyl-CoA C-acetyltransferase: TRV_01072, TRV_02543.
2. Acetoacetyl-CoA + Acetyl-CoA => (S)-3-Hydroxy-3-methylglutaryl-CoA. (S)-3-Hydroxy-3-methylglutaryl-CoA + CoA <=> Acetyl-CoA + H2O + Acetoacetyl-CoA (R01978, EC 2.3.3.10). Catalysed by hydroxymethylglutaryl-CoA synthase: TRV_04516.
3. (S)-3-Hydroxy-3-methylglutaryl-CoA => (R)-Mevalonate. (R)-Mevalonate + CoA + 2 NADP+ <=> (S)-3-Hydroxy-3-methylglutaryl-CoA + 2 NADPH + 2 H+ (R02082, EC 1.1.1.34). Catalysed by hydroxymethylglutaryl-CoA reductase (NADPH): TRV_00650.
4. (R)-Mevalonate => (R)-5-Phosphomevalonate. ATP + (R)-Mevalonate <=> ADP + (R)-5-Phosphomevalonate (R02245, EC 2.7.1.36). Catalysed by mevalonate kinase: TRV_02858.
5. (R)-5-Phosphomevalonate => (R)-5-Diphosphomevalonate. ATP + (R)-5-Phosphomevalonate <=> ADP + (R)-5-Diphosphomevalonate (R03245, EC 2.7.4.2). Catalysed by phosphomevalonate kinase: TRV_05123.
6. (R)-5-Diphosphomevalonate => Isopentenyl diphosphate. ATP + (R)-5-Diphosphomevalonate <=> ADP + Orthophosphate + Isopentenyl diphosphate + CO2 (R01121, EC 4.1.1.33). Catalysed by diphosphomevalonate decarboxylase: TRV_03551.
7. Isopentenyl diphosphate <=> Dimethylallyl diphosphate (R01123, EC 5.3.3.2). Catalysed by isopentenyl-diphosphate Delta-isomerase: TRV_01416.

C10-C20 isoprenoid biosynthesis, non-plant eukaryotes (module M00367, complete in this genome):
1. Dimethylallyl diphosphate + Isopentenyl diphosphate => Geranyl diphosphate. Dimethylallyl diphosphate + Isopentenyl diphosphate <=> Diphosphate + Geranyl diphosphate (R01658, EC 2.5.1.1). Catalysed by farnesyl diphosphate synthase: TRV_06757; geranylgeranyl diphosphate synthase, type III: TRV_03235.
2. Geranyl diphosphate + Isopentenyl diphosphate => trans,trans-Farnesyl diphosphate. Geranyl diphosphate + Isopentenyl diphosphate <=> Diphosphate + trans,trans-Farnesyl diphosphate (R02003, EC 2.5.1.10). Catalysed by farnesyl diphosphate synthase: TRV_06757; geranylgeranyl diphosphate synthase, type III: TRV_03235.
3. trans,trans-Farnesyl diphosphate + Isopentenyl diphosphate => Geranylgeranyl diphosphate. trans,trans-Farnesyl diphosphate + Isopentenyl diphosphate <=> Diphosphate + Geranylgeranyl diphosphate (R02061, EC 2.5.1.29). Catalysed by geranylgeranyl diphosphate synthase, type III: TRV_03235.

Further reactions:
* trans,trans-Farnesyl diphosphate => ditrans,polycis-Polyprenyl diphosphate. trans,trans-Farnesyl diphosphate + n Isopentenyl diphosphate <=> ditrans,polycis-Polyprenyl diphosphate + n Diphosphate (R05556, EC 2.5.1.87). Catalysed by ditrans,polycis-polyprenyl diphosphate synthase: TRV_03995, TRV_04691; dehydrodolichyl diphosphate syntase complex subunit NUS1: TRV_04799.
* trans,trans-Farnesyl diphosphate => all-trans-Hexaprenyl diphosphate. trans,trans-Farnesyl diphosphate + 3 Isopentenyl diphosphate <=> all-trans-Hexaprenyl diphosphate + 3 Diphosphate (R09245, EC 2.5.1.83). Catalysed by hexaprenyl diphosphate synthase: TRV_03960.
* trans,trans-Farnesyl diphosphate => S-Farnesyl protein. trans,trans-Farnesyl diphosphate + Protein-cysteine <=> S-Farnesyl protein + Diphosphate (R09844, EC 2.5.1.58). Catalysed by protein farnesyltransferase subunit beta: TRV_06247; protein farnesyltransferase/geranylgeranyltransferase type-1 subunit alpha: TRV_02860.
* S-Farnesyl protein => Protein C-terminal S-farnesyl-L-cysteine. S-Farnesyl protein + H2O <=> Protein C-terminal S-farnesyl-L-cysteine + Peptide (R09845, EC 3.4.24.84). Catalysed by STE24 endopeptidase: TRV_02831.
* Protein C-terminal S-farnesyl-L-cysteine => Protein C-terminal S-farnesyl-L-cysteine methyl ester. S-Adenosyl-L-methionine + Protein C-terminal S-farnesyl-L-cysteine <=> S-Adenosyl-L-homocysteine + Protein C-terminal S-farnesyl-L-cysteine methyl ester (R04496, EC 2.1.1.100). Catalysed by protein-S-isoprenylcysteine O-methyltransferase: TRV_06581.
* Farnesylcysteine => 2-trans,6-trans-Farnesal. Farnesylcysteine + Oxygen + H2O <=> 2-trans,6-trans-Farnesal + L-Cysteine + Hydrogen peroxide (R09562, EC 1.8.3.5, 1.8.3.6). Catalysed by prenylcysteine oxidase / farnesylcysteine lyase: TRV_03271.
* Geranylgeranyl diphosphate => all-trans-Hexaprenyl diphosphate. Geranylgeranyl diphosphate + 2 Isopentenyl diphosphate <=> all-trans-Hexaprenyl diphosphate + 2 Diphosphate (R09246, EC 2.5.1.82). Catalysed by hexaprenyl diphosphate synthase: TRV_03960.

Compounds on the reference map, across all species:
Pyruvate; Acetyl-CoA; D-Glyceraldehyde 3-phosphate; Isopentenyl diphosphate; Dimethylallyl diphosphate; Acetoacetyl-CoA; Geranyl diphosphate; Geranylgeranyl diphosphate; (S)-3-Hydroxy-3-methylglutaryl-CoA; (R)-Mevalonate; trans,trans-Farnesyl diphosphate; (R)-5-Phosphomevalonate; (2E,6E)-Farnesol; (R)-5-Diphosphomevalonate; all-trans-Hexaprenyl diphosphate; cis-1,4-Polyisoprene; 2-trans,6-trans-Farnesal; all-trans-Nonaprenyl diphosphate; all-trans-Octaprenyl diphosphate; all-trans-Heptaprenyl diphosphate; Protein C-terminal S-farnesyl-L-cysteine; di-trans,poly-cis-Undecaprenyl diphosphate; Protein C-terminal S-farnesyl-L-cysteine methyl ester; Phytyl diphosphate; ditrans,polycis-Polyprenyl diphosphate; Polyprenol; 2-C-Methyl-D-erythritol 4-phosphate; 4-(Cytidine 5'-diphospho)-2-C-methyl-D-erythritol; 2-Phospho-4-(cytidine 5'-diphospho)-2-C-methyl-D-erythritol; 1-Deoxy-D-xylulose 5-phosphate; 2-C-Methyl-D-erythritol 2,4-cyclodiphosphate; 1-Hydroxy-2-methyl-2-butenyl 4-diphosphate; Isoprene; 2-cis,6-trans-Farnesyl diphosphate; all-trans-Decaprenyl diphosphate; trans,octacis-Decaprenyl diphosphate; Farnesylcysteine; 2-cis,6-cis-Farnesyl diphosphate; tritrans,heptacis-Undecaprenyl diphosphate; trans,polycis-Polyprenyl diphosphate; S-Farnesyl protein; trans,trans-Farnesyl phosphate; Isopentenyl phosphate; (R)-Mevalonate 3-phosphate; (R)-Mevalonate 3,5-bisphosphate; trans-Anhydromevalonate 5-phosphate

Modules complete in this genome:
* C10-C20 isoprenoid biosynthesis, non-plant eukaryotes (M00367)
* C5 isoprenoid biosynthesis, mevalonate pathway (M00095)

Related pathways:
* Glycolysis / Gluconeogenesis; Steroid biosynthesis; Ubiquinone and other terpenoid-quinone biosynthesis; Cysteine and methionine metabolism; N-Glycan biosynthesis; Diterpenoid biosynthesis; Carotenoid biosynthesis; Sesquiterpenoid and triterpenoid biosynthesis
